# Naphthalene degradation - Paenilisteria weihenstephanensis
KEGG pathway lwi00626
Organism: Paenilisteria weihenstephanensis (Prokaryotes > Bacteria > Bacilli > Paenilisteria)
Projected from a reference pathway through KEGG orthologs, so not all of it need apply to this organism.
Class: Metabolism > Xenobiotics biodegradation and metabolism

Reactions:
  1-Hydroxymethylnaphthalene => 1-Naphthaldehyde. 1-Hydroxymethylnaphthalene + NAD+ <=> 1-Naphthaldehyde + NADH + H+ (R06917, EC 1.1.1.1). Catalysed by S-(hydroxymethyl)glutathione dehydrogenase / alcohol dehydrogenase: UE46_14925; acetaldehyde dehydrogenase / alcohol dehydrogenase: UE46_08210.
  (2-Naphthyl)methanol => 2-Naphthaldehyde. (2-Naphthyl)methanol + NAD+ <=> 2-Naphthaldehyde + NADH + H+ (R06927, EC 1.1.1.1). Catalysed by S-(hydroxymethyl)glutathione dehydrogenase / alcohol dehydrogenase: UE46_14925; acetaldehyde dehydrogenase / alcohol dehydrogenase: UE46_08210.
